Cell adhesion molecules - Austrofundulus limnaeus (annual killifish)
KEGG pathway alim04514
Organism: Austrofundulus limnaeus (annual killifish) (Eukaryotes > Animals > Fishes > other Teleostei)
The steps and any description are KEGG's general ones. This genome's genes are matched to them by orthology.
Class: Environmental Information Processing > Signaling molecules and interaction

Cell adhesion molecules (CAMs) are (glyco)proteins expressed on the cell surface and play a critical role in a wide array of biologic processes that include hemostasis, the immune response, inflammation, embryogenesis, and development of neuronal tissue. There are four main groups: the integrin family, the immunoglobulin superfamily, selectins, and cadherins. Membrane proteins that mediate immune cell–cell interactions fall into different categories, namely those involved in antigen recognition, costimulation and cellular adhesion. Furthermore cell-cell adhesions are important for brain morphology and highly coordinated brain functions such as memory and learning. During early development of the nervous system, neurons elongate their axons towards their targets and establish and maintain synapses through formation of cell-cell adhesions. Cell-cell adhesions also underpin axon-axon contacts and link neurons with supporting schwann cells and oligodendrocytes.

## Interactions and regulation (reference wiring, genes placed by orthology)
* cldn35 group (cldn35, cldn12, cldn34a, cldn5a, cldn2, cldn15b, cldn20, cldn8.2, cldn8.1, cldn26, cldn23l, cldn3c, cldnb, cldn29, cldn5b, cldn7a, cldn19, cldn10l2, cldni, cldnk, cldn1, cldn15la, cldn11a, cldnf, cldne, cldn15a, 106510780 [CLDN], 106510789 [CLDN], 106511598 [CLDN], 106512421 [CLDN], 106519179 [CLDN], 106519714 [CLDN], 106520560 [CLDN], 106523449 [CLDN], 106523450 [CLDN], 106523482 [CLDN], 106523483 [CLDN], 106523484 [CLDN], 106523486 [CLDN], 106523488 [CLDN], 106523489 [CLDN], 106523490 [CLDN], 106526646 [CLDN], 106528174 [CLDN], 106528182 [CLDN], 106530779 [CLDN], 106531436 [CLDN], 106533054 [CLDN], 106533055 [CLDN], 106533056 [CLDN], 106533058 [CLDN], 106533059 [CLDN], 106533060 [CLDN], 106533061 [CLDN], 106533062 [CLDN], 106533064 [CLDN], 106533765 [CLDN], 106536119 [CLDN]) binds cldn35 group.
* oclnb group (oclnb, oclna, si:ch73-61d6.3, 106525961 [OCLN]) binds oclnb group.
* f11r.1 binds f11r.1 and the complex of itgb2 + zmp:0000001082.
* nectin3a/106531353 [NECTIN3] binds nectin1a group (nectin1a, 106532679 [NECTIN1], 106533183 [NECTIN1], 106537394 [NECTIN1]).
* 106521483 [CD80] activates 106510835 [CD28] and 106514544 [PDL1].
* 106525864 [ICOSLG] activates 106510835 [CD28].
* vsir activates igsf11/zgc:165604.
* 106514544 [PDL1] activates 106521483 [CD80].
* 106519573 [MHC1]/106528694 [MHC1]/106528695 [MHC1] activates cd8b.
* f11r.1 binds jam2b/jam2a/106511470 [JAM2] and jam3a/jam3b.
* jam3a/jam3b binds jam2b/jam2a/106511470 [JAM2] and jam3a/jam3b.
* jam2b/jam2a/106511470 [JAM2] binds jam2b/jam2a/106511470 [JAM2] and jam3a/jam3b.
* esamb/106532015 [ESAM]/106536348 [ESAM] binds esamb/106532015 [ESAM]/106536348 [ESAM].
* cdh5 binds cdh5.
* jam3a/jam3b binds the complex of itgb2 + 106521365 [ITGAM]/106521369 [ITGAM].
* cdh2/106517290 [CDH2]/106532277 [CDH2] activates cdh2/106517290 [CDH2]/106532277 [CDH2].
* l1cama/106531143 [L1CAM]/106535229 [L1CAM] binds ncam3 group (ncam3, ncam1a, ncam1b, ncam2a) and l1cama/106531143 [L1CAM]/106535229 [L1CAM].
* ncam3 group binds ncam3 group.
* cadm1a/cadm1b binds cadm1a/cadm1b.
* negr1 binds negr1.
* nfascb/nfasca binds the complex of cntnap1 + cntn1b/cntn1a.
* 106534469 [CNTN2] binds the complex of cntnap2b + 106534469 [CNTN2].
* nectin1a group activates nectin1a group.
* cdh31/106513699 [CDH1] activates cdh31/106513699 [CDH1].
* si:busm1-48c11.3 group (si:busm1-48c11.3, 106512063 [MHC2], 106522071 [MHC2], 106522078 [MHC2]) activates cd4-1.
* pvrl2l/106519562 [NECTIN2]/si:ch73-22o12.1 activates cd226.
* pecam1a/pecam1b binds pecam1a/pecam1b.
* cd99l2/cd99 binds cd99l2/cd99.
* The complex of itga9 + itgb1/106522907 [ITGB1] activates vcam1b/106525097 [VCAM1].
* jam2b/jam2a/106511470 [JAM2] binds itgb1/106522907 [ITGB1].
* itgb1/106522907 [ITGB1] activates vcam1b/106525097 [VCAM1].
* lrrc4ca/106519104 [LRRC4C] activates ntng1a/106516897 [NTNG1].
* lrrc4.1/lrrc4.2 activates ntng2b/106536550 [NTNG2]/106536551 [NTNG2].
* lrrc4bb/lrrc4ba activates 106516884 [PTPRF]/106517314 [PTPRF].
* mpz binds mpz.
* mag binds mag.
* cdh31/106513699 [CDH1] binds cdh31/106513699 [CDH1].
* cdh2/106517290 [CDH2]/106532277 [CDH2] binds cdh2/106517290 [CDH2]/106532277 [CDH2].
* alcamb/106534552 [ALCAM] binds 106529381 [CD6].
* 106510835 [CD28] activates 106521483 [CD80].
* jam3a/jam3b binds the complex of itgb2 + 106521365 [ITGAM]/106521369 [ITGAM].
* nrxn1 group (nrxn1, nrxn1a, nrxn3a, 106525132 [NRXN], 106536676 [NRXN]) activates nlgn3a group (nlgn3a, nlgn1, nlgn2a, nlgn4x, 106516389 [NLGN], 106531350 [NLGN], 106531725 [NLGN], 106535946 [NLGN]).
* ptprsa/106535774 [PTPRS] binds slitrk1 group (slitrk1, slitrk2, slitrk4, slitrk5, slitrk5b, slitrk6).
* ptprd/106532527 [PTPRD] binds slitrk3a/106518485 [SLITRK3].
* pvrl2l/106519562 [NECTIN2]/si:ch73-22o12.1 binds nectin3a/106531353 [NECTIN3].
* The complex of itgb2 + zmp:0000001082 activates cd226.
* pecam1a/pecam1b activates pecam1a/pecam1b.
* cntn1b/cntn1a activates nrcama/nrcamb.
* ncam3 group activates ncam3 group.
* cadm3 binds cadm3.
* ptprm/ptprma/106536598 [PTPRM] binds ptprm/ptprma/106536598 [PTPRM].
* nfascb/nfasca binds the complex of cntnap1 + cntn1b/cntn1a.
* ptprc binds si:dkey-24p1.1/106530049 [CD22].
* l1cama/106531143 [L1CAM]/106535229 [L1CAM] activates l1cama/106531143 [L1CAM]/106535229 [L1CAM].
* 106534469 [CNTN2] binds 106534469 [CNTN2] and l1cama/106531143 [L1CAM]/106535229 [L1CAM].
* 106534469 [CNTN2] binds the complex of cntnap2b + 106534469 [CNTN2].
* cdh4/106533223 [CDH4] activates cdh4/106533223 [CDH4].
* cdh15 binds cdh15.

## Genes
* 106510780: claudin-23-like [K06087]
* 106510789: claudin-7-B-like [K06087]
* 106510835: CD28 antigen [K06470]
* slitrk3a (106511121): SLIT and NTRK-like protein 3 [K25834]
* cldn35 (106511156): claudin-4-like [K06087]
* negr1 (106511192): neuronal growth regulator 1 isoform X1 [K06775]
* 106511470: junctional adhesion molecule 2 [K06735]
* cldn12 (106511520): claudin-12 isoform X1 [K06087]
* 106511598: claudin-7-like [K06087]
* si:busm1-48c11.3 (106511878): MHC class II antigen [K06752]
* 106512063: MHC class II antigen [K06752]
* cldn34a (106512409): claudin-34-like [K06087]
* 106512421: putative claudin-24 [K06087]
* itga6a (106512651): integrin alpha 6 [K06485]
* neo1a (106512988): neogenin isoform X1 [K06766]
* cdh31 (106513149): B-cadherin-like [K05689]
* cd226 (106513493): CD226 antigen isoform X1 [K06567]
* vsig8a (106513506): coxsackievirus and adenovirus receptor [K06788]
* cldn5a (106513634): claudin-5 [K06087]
* 106513699: cadherin-1-like [K05689]
* 106513909: E-selectin-like [K06496]
* cdh15 (106513918): cadherin 15, M-cadherin [K06809]
* zgc:165604 (106514062): immunoglobulin superfamily, member 11 [K06791]
* nectin1a (106514077): poliovirus receptor-related protein 1 [K06081]
* ncam3 (106514202): neural cell adhesion molecule 1-like isoform X1 [K06491]
* 106514544: programmed cell death 1 ligand 1 [K06745]
* ncam1a (106514608): neural cell adhesion molecule 1-like isoform X1 [K06491]
* cadm1a (106514611): cell adhesion molecule 1 [K06781]
* cldn2 (106514654): claudin-14-like [K06087]
* lrrc4.1 (106514766): netrin-G2 ligand [K16351]
* ptprd (106514844): receptor-type tyrosine-protein phosphatase delta isoform X1 [K06777; EC 3.1.3.48]
* itga9 (106515452): integrin alpha-9 [K06585]
* vsir (106515588): V-type immunoglobulin domain-containing suppressor of T-cell activation [K23268]
* lrrc4ca (106515636): leucine-rich repeat-containing protein 4C [K07523]
* sdc3 (106515755): syndecan-3 [K16337]
* nlgn3a (106515968): neuroligin [K07378]
* nrxn1 (106516126): neurexin-1-beta isoform X1 [K07377]
* ntng2b (106516289): netrin-G2 [K16359]
* f11r.1 (106516355): junctional adhesion molecule 1 [K06089]
* cldn15b (106516360): claudin-15-like isoform X1 [K06087]
* 106516389: neuroligin [K07378]
* pecam1a (106516500): platelet endothelial cell adhesion molecule-like isoform X1 [K06471]
* nrxn1a (106516618): neurexin [K07377]
* ptprc (106516795): receptor-type tyrosine-protein phosphatase C [K06478; EC 3.1.3.48]
* si:ch73-61d6.3 (106516804): occludin [K06088]
* 106516884: receptor-type tyrosine-protein phosphatase F-like isoform X1 [K05695; EC 3.1.3.48]
* 106516897: netrin-G1 [K07522]
* ptprm (106516911): receptor-type tyrosine-protein phosphatase mu isoform X1 [K05693; EC 3.1.3.48]
* nlgn1 (106517284): neuroligin-1 isoform X1 [K07378]
* 106517290: cadherin-2-like isoform X1 [K06736]
* 106517314: receptor-type tyrosine-protein phosphatase F-like [K05695; EC 3.1.3.48]
* lrrc4bb (106517418): netrin-G3 ligand [K16360]
* si:ch211-286o17.1 (106518320): hematopoietic progenitor cell antigen CD34 isoform X1 [K06474]
* 106518485: SLIT and NTRK-like protein 3 [K25834]
* 106519104: netrin-G1 ligand [K07523]
* cldn20 (106519110): claudin-20 [K06087]
* 106519179: claudin-10-like [K06087]
* ptprsa (106519212): receptor-type tyrosine-protein phosphatase S-like [K06778; EC 3.1.3.48]
* nfascb (106519304): neurofascin [K06757]
* igsf11 (106519554): immunoglobulin superfamily member 11 [K06791]
* 106519562: poliovirus receptor-related protein 2 [K06531]
* 106519573: MHC class I antigen [K06751]
* 106519714: claudin-14-like [K06087]
* slitrk1 (106519809): SLIT and NTRK-like protein 1 [K25832]
* jam2b (106519823): junctional adhesion molecule 2 [K06735]
* nrxn3a (106519990): LOW QUALITY PROTEIN: neurexin 3 [K07377]
* lrrc4.2 (106520333): netrin-G2 ligand [K16351]
* alcamb (106520361): activated leukocyte cell adhesion molecule [K06547]
* esamb (106520371): endothelial cell-selective adhesion molecule [K06787]
* jam3a (106520376): junctional adhesion molecule C [K06785]
* ncam1b (106520379): neural cell adhesion molecule 1 isoform X1 [K06491]
* cadm1b (106520385): cell adhesion molecule 1 [K06781]
* 106520560: claudin-17-like [K06087]
* cldn8.2 (106520561): claudin-8-like [K06087]
* cldn8.1 (106520563): claudin-8-like [K06087]
* cadm3 (106520795): cell adhesion molecule 3 isoform X1 [K06780]
* mpz (106520799): myelin protein P0 isoform X1 [K06770]
* cd4-1 (106521019): T-cell surface glycoprotein CD4 [K06454]
* si:ch73-22o12.1 (106521035): poliovirus receptor-related protein 2 [K06531]
* itgb1 (106521066): integrin beta-1 isoform X1 [K05719]
* 106521365: integrin alpha-M-like [K06461]
* 106521369: integrin alpha-M-like [K06461]
* 106521483: CD80 antigen [K05412]
* cldn26 (106521714): putative claudin-24 [K06087]
* 106522071: MHC class II antigen [K06752]
* 106522078: MHC class II antigen [K06752]
* cldn23l (106522370): claudin-23-like [K06087]
* 106522907: integrin beta 1 [K05719]
* slitrk5 (106523380): SLIT and NTRK-like protein 5 [K25836]
* slitrk6 (106523381): SLIT and NTRK-like protein 6 [K25837]
* 106523449: claudin-4-like [K06087]
* 106523450: claudin-4-like [K06087]
* cldn3c (106523479): claudin-4-like [K06087]
* 106523482: claudin-3-like [K06087]
* 106523483: claudin-3-like [K06087]
* 106523484: claudin-4-like [K06087]
* cldnb (106523485): claudin-4-like [K06087]
* 106523486: claudin-4-like [K06087]
* cldn29 (106523487): claudin-like protein ZF-A89 [K06087]
* 106523488: claudin-like protein ZF-A89 [K06087]
* 106523489: claudin-like protein ZF-A89 [K06087]
* 106523490: claudin-4-like [K06087]
* nrcama (106523527): neuronal cell adhesion molecule [K06756]
* cntn1b (106523528): contactin-1 isoform X1 [K06759]
* cd8b (106523581): T-cell surface glycoprotein CD8 beta chain [K06459]
* ncam2a (106523918): neural cell adhesion molecule 2 [K06491]
* cdh5 (106523980): cadherin 5, type 2, VE-cadherin [K06533]
* jam2a (106524660): junctional adhesion molecule B isoform X1 [K06735]
* slitrk5b (106524734): SLIT and NTRK-like protein 5 [K25836]
* lrrc4ba (106524802): leucine-rich repeat-containing protein 4B [K16360]
* l1cama (106525056): neural cell adhesion molecule L1 isoform X1 [K06550]
* vcam1b (106525062): vascular cell adhesion protein 1 [K06527]
* 106525097: vascular cell adhesion molecule 1 [K06527]
* 106525132: neurexin [K07377]
* cdh4 (106525190): cadherin 4, type 1, R-cadherin [K06797]
* cntn1a (106525480): contactin 1 [K06759]
* nrcamb (106525481): neuronal cell adhesion molecule [K06756]
* itgav (106525498): integrin alpha V [K06487]
* 106525864: inducible T-cell co-stimulator ligand [K06710]
* 106525961: occludin [K06088]
* cntnap2b (106525976): contactin associated protein-like 2 [K07380]
* cldn5b (106526094): claudin-5-like [K06087]
* 106526147: integrin alpha 6 [K06485]
* si:dkey-11f4.20 (106526250): T-cell surface glycoprotein CD2 [K06449]
* ntng1a (106526408): netrin-G1 [K07522]
* nlgn2a (106526586): neuroligin-2 isoform X1 [K07378]
* cldn7a (106526596): claudin-7-A [K06087]
* 106526646: claudin-4-like [K06087]
* vsig8b (106526694): coxsackievirus and adenovirus receptor [K06788]
* zmp:0000001082 (106526910): integrin alpha L [K05718]
* cldn19 (106527409): claudin-19 isoform X1 [K06087]
* slitrk4 (106527432): SLIT and NTRK-like protein 4 isoform X1 [K25835]
* 106527441: Golgi apparatus protein 1 [K06816]
* 106527893: syndecan 2 [K16336]
* 106528174: claudin-10-like [K06087]
* 106528182: claudin-10-like [K06087]
* cldn10l2 (106528183): claudin-10-like isoform X1 [K06087]
* cntnap1 (106528255): contactin-associated protein 1 [K07379]
* cd276 (106528455): immune costimulatory protein B7-H3 [K06746]
* 106528694: MHC class I antigen [K06751]
* 106528695: MHC class I antigen [K06751]
* pvrl2l (106529162): poliovirus receptor-related protein 2 [K06531]
* 106529381: T-cell surface glycoprotein CD6 [K06456]
* itga8 (106529471): integrin alpha-8 [K06584]
* cldni (106529531): claudin-4-like [K06087]
* nectin3a (106529741): poliovirus receptor-related protein 3 [K06592]
* cldnk (106529779): claudin-4-like [K06087]
* 106529865: Golgi apparatus protein 1 [K06816]
* si:dkey-24p1.1 (106530048): CD22 antigen [K06467]
* 106530049: CD22 antigen [K06467]
* nfasca (106530076): neurofascin [K06757]
* 106530311: coxsackievirus and adenovirus receptor [K06788]
* cldn1 (106530404): claudin-1-like [K06087]
* itgb2 (106530485): integrin beta 2 [K06464]
* cd99l2 (106530683): CD99 antigen [K06520]
* 106530779: claudin-20-like [K06087]
* sdc4 (106530818): syndecan 4 [K16338]
* vtcn1 (106530906): immune costimulatory protein B7-H4 [K06747]
* jam3b (106531037): junctional adhesion molecule 3 [K06785]
* 106531143: L1 cell adhesion molecule [K06550]
* cldn15la (106531180): claudin-15-like [K06087]
* 106531350: neuroligin [K07378]
* 106531353: poliovirus receptor-related protein 3 [K06592]
* 106531436: claudin-34-like [K06087]
* slitrk2 (106531724): SLIT and NTRK-like protein 2 [K25833]
* 106531725: neuroligin [K07378]
* oclnb (106531758): occludin [K06088]
* cd40 (106531985): tumor necrosis factor receptor superfamily member 5 [K03160]
* 106532015: endothelial cell adhesion molecule [K06787]
* cldn11a (106532223): claudin-11-like [K06087]
* 106532277: cadherin-2-like [K06736]
* 106532527: receptor-type tyrosine-protein phosphatase delta-like isoform X1 [K06777; EC 3.1.3.48]
* 106532679: poliovirus receptor-related protein 1 [K06081]
* cldnf (106533053): claudin-4-like [K06087]
* 106533054: claudin-4-like [K06087]
* 106533055: claudin-4-like [K06087]
* 106533056: claudin-4-like [K06087]
* cldne (106533057): claudin-like protein ZF-A89 [K06087]
* 106533058: claudin-4-like [K06087]
* 106533059: claudin-4-like [K06087]
* 106533060: claudin-4-like [K06087]
* 106533061: claudin-4-like [K06087]
* 106533062: claudin-4-like [K06087]
* 106533064: claudin-3-like [K06087]
* 106533183: poliovirus receptor-related protein 1 [K06081]
* 106533223: cadherin 4, type 1, R-cadherin [K06797]
* cldn15a (106533334): claudin-15 [K06087]
* mag (106533409): myelin-associated glycoprotein isoform X1 [K06771]
* 106533765: claudin-11-like [K06087]
* nlgn4x (106533888): neuroligin-4, X-linked [K07378]
* cdh2 (106534064): cadherin-2-like [K06736]
* 106534469: contactin 2 [K06760]
* 106534552: activated leukocyte cell adhesion molecule [K06547]
* 106535229: L1 cell adhesion molecule [K06550]
* pecam1b (106535264): platelet endothelial cell adhesion molecule-like isoform X1 [K06471]
* itgb8 (106535612): integrin beta-8 isoform X1 [K06591]
* cd99 (106535616): CD99 antigen [K06520]
* 106535774: receptor-type tyrosine-protein phosphatase delta-like isoform X1 [K06778; EC 3.1.3.48]
* ptprma (106535809): receptor-type tyrosine-protein phosphatase mu-like [K05693; EC 3.1.3.48]
* 106535946: neuroligin [K07378]
* 106536119: claudin-1-like [K06087]
* 106536348: endothelial cell adhesion molecule [K06787]
* 106536550: netrin-G2 [K16359]
* 106536551: netrin-G2 [K16359]
* 106536598: receptor-type tyrosine-protein phosphatase mu-like [K05693; EC 3.1.3.48]
* oclna (106536663): occludin [K06088]
* 106536676: neurexin [K07377]
* sdc2 (106536717): syndecan 2 [K16336]
* 106537394: poliovirus receptor-related protein 1 [K06081]

## Related pathways
* Adherens junction; Tight junction
